Organism: Mus musculus (translated from human by orthology)
Evidence: text mining, prediction, high-throughput screens or automatic expansion of pathway diagrams; not curated as such by hand

Text-mined or predicted regulation:
Hnf4a (Hepatocyte nuclear factor 4-alpha) induces transcription of [this gene product] [GEREDB, PAZAR, DoRothEA confidence D; PMID 16436500]
Ppara (Peroxisome proliferator-activated receptor alpha) induces transcription of [this gene product] [GEREDB; PMID 15458920]
Transcription factors without a cited paper, each regulates transcription of [this gene product]: Cebpa, Ctcf, Egr1, Esr1, Foxa1, Stat1 [PAZAR, DoRothEA confidence D]

Target: Slc22a1
Identifier: O08966
Protein name: Solute carrier family 22 member 1